Fat digestion and absorption - Camelus dromedarius (Arabian camel)
KEGG pathway cdk04975
Organism: Camelus dromedarius (Arabian camel) (Eukaryotes > Animals > Mammals > Artiodactyla)
Genes are placed on KEGG's reference pathway by orthology. The organism may not use every step.
Class: Organismal Systems > Digestive system

Fat is an important energy source from food. More than 95% of dietary fat is long-chain triacylglycerols (TAG), the remaining being phospholipids (4.5%) and sterols. In the small intestine lumen, dietary TAG is hydrolyzed to fatty acids (FA) and monoacylglycerols (MAG) by pancreatic lipase. These products are then emulsified with the help of phospholipids (PL) and bile acids (BA) present in bile to form micelles. Free FAs and MAGs are taken up by the enterocyte where they are rapidly resynthesized in endoplasmic reticulum (ER) to form TAG. PLs from the diet as well as bile - mainly LPA - too are absorbed by the enterocyte and are acylated to form phosphatidic acid (PA), which is also converted into TAG. Absorbed cholesterol (CL) is acylated to cholesterol esters (CE). Within the ER, TAG joins CE and apolipoprotein B (ApoB) to form chylomicrons that enter circulation through the lymph.

Interactions and regulation (reference wiring, genes placed by orthology)
  Key: -> activation, -| inhibition, => induced expression, =| repressed expression, --- binding, -+- dissociation, ..> indirect effect, -/- lost interaction, ... state change.
  FABP2 --- Fatty acid
  105104178 [FABP1]/105106653 [FABP1] --- Fatty acid

Genes
  ACAT1 (105096605): acetyl-CoA acetyltransferase, mitochondrial isoform X2 [K00626; EC 2.3.1.9]
  ACAT2 (105101767): acetyl-CoA acetyltransferase, cytosolic [K00626; EC 2.3.1.9]
  PLA2G2A (105088845): phospholipase A2, membrane associated [K01047; EC 3.1.1.4]
  PLA2G5 (105088846): calcium-dependent phospholipase A2 [K01047; EC 3.1.1.4]
  PLA2G2D (105088847): group IID secretory phospholipase A2 [K01047; EC 3.1.1.4]
  PLA2G2C (105088848): putative inactive group IIC secretory phospholipase A2 [K01047; EC 3.1.1.4]
  PLA2G2F (105088887): LOW QUALITY PROTEIN: group IIF secretory phospholipase A2 [K01047; EC 3.1.1.4]
  PLA2G12A (105089899): group XIIA secretory phospholipase A2 [K01047; EC 3.1.1.4]
  105091384: group 10 secretory phospholipase A2 [K01047; EC 3.1.1.4]
  PLA2G12B (105092473): group XIIB secretory phospholipase A2-like protein isoform X1 [K01047; EC 3.1.1.4]
  PLA2G3 (105099428): group 3 secretory phospholipase A2 [K01047; EC 3.1.1.4]
  PLA2G1B (105101999): phospholipase A2 [K01047; EC 3.1.1.4]
  PLA2G2E (105103971): group IIE secretory phospholipase A2 isoform X1 [K01047; EC 3.1.1.4]
  PLPP1 (105087144): phospholipid phosphatase 1 isoform X4 [K01080; EC 3.1.3.4, 3.1.3.113, 3.1.3.114, 3.1.3.115]
  PLPP3 (105092818): phospholipid phosphatase 3 [K01080; EC 3.1.3.4, 3.1.3.113, 3.1.3.114, 3.1.3.115]
  PLPP2 (105093401): phospholipid phosphatase 2 isoform X1 [K01080; EC 3.1.3.4, 3.1.3.113, 3.1.3.114, 3.1.3.115]
  ABCA1 (105087915): ATP-binding cassette, subfamily A (ABC1), member 1 [K05641]
  ABCG5 (105103557): ATP-binding cassette, subfamily G (WHITE), member 5 (sterolin 1) [K05683]
  ABCG8 (105103556): ATP-binding cassette, subfamily G (WHITE), member 8 (sterolin 2) [K05684]
  105100371: platelet glycoprotein 4-like [K06259]
  105100373: platelet glycoprotein 4 [K06259]
  SLC27A4 (105092576): LOW QUALITY PROTEIN: long-chain fatty acid transport protein 4 [K08745; EC 6.2.1.-]
  SLC27A1 (105101849): long-chain fatty acid transport protein 1 [K08745; EC 6.2.1.-]
  105104178: fatty acid-binding protein, liver [K08750]
  105106653: fatty acid-binding protein, liver [K08750]
  FABP2 (105093649): fatty acid-binding protein, intestinal [K08751]
  APOA1 (105090194): apolipoprotein A-I [K08757]
  APOA4 (105090195): apolipoprotein A-IV [K08760]
  DGAT1 (105104999): diacylglycerol O-acyltransferase 1 isoform X1 [K11155; EC 2.3.1.20, 2.3.1.75, 2.3.1.76]
  DGAT2 (105097240): diacylglycerol O-acyltransferase 2 isoform X2 [K11160; EC 2.3.1.20, 2.3.1.75]
  CEL (105085185): bile salt-activated lipase [K12298; EC 3.1.1.3, 3.1.1.13]
  AGPAT1 (105090851): 1-acyl-sn-glycerol-3-phosphate acyltransferase alpha [K13509; EC 2.3.1.51]
  AGPAT2 (105105791): LOW QUALITY PROTEIN: 1-acyl-sn-glycerol-3-phosphate acyltransferase beta [K13509; EC 2.3.1.51]
  SCARB1 (105094339): scavenger receptor class B member 1 isoform X1 [K13885]
  105095102: pancreatic triacylglycerol lipase [K14073; EC 3.1.1.3]
  105095101: pancreatic lipase-related protein 2 isoform X2 [K14075; EC 3.1.1.3]
  105102852: LOW QUALITY PROTEIN: gastric triacylglycerol lipase-like [K14452; EC 3.1.1.3]
  GOT2 (105093792): aspartate aminotransferase, mitochondrial [K14455; EC 2.6.1.1]
  MOGAT3 (105092399): LOW QUALITY PROTEIN: 2-acylglycerol O-acyltransferase 3 [K14456; EC 2.3.1.20, 2.3.1.22]
  105097228: 2-acylglycerol O-acyltransferase 2-like [K14457; EC 2.3.1.22]
  CLPS (105101344): colipase [K14460]
  NPC1L1 (105092347): Niemann-Pick C1-like protein 1 [K14461]
  APOB (105095730): apolipoprotein B-100 [K14462]
  MTTP (105089547): microsomal triglyceride transfer protein large subunit [K14463]
